Pathway: Adipocytokine signaling pathway - Egretta garzetta (little egret)
KEGG pathway egz04920
Organism: Egretta garzetta (little egret) (Eukaryotes > Animals > Birds > other Neoaves)
The steps and any description are KEGG's general ones. This genome's genes are matched to them by orthology.
Only part of this genome's gene assignments is listed here.
Class: Organismal Systems > Endocrine system

[Interactions and regulation (reference wiring, genes placed by orthology)]
* Key: -> activation, -| inhibition, => induced expression, =| repressed expression, --- binding, -+- dissociation, ..> indirect effect, -/- lost interaction, ... state change.
* 104126570 [TNFRSF1A] -> TRADD
* TRADD -> TRAF2
* TRAF2 -> MTOR; MAPK9/MAPK8/MAPK10; CHUK/IKBKB (indirect effect)
* MTOR -| IRS1/IRS4
* CHUK/IKBKB phosphorylates NFKBIA/NFKBIE
* CHUK/IKBKB -| IRS1/IRS4 (phosphorylation)
* MAPK9/MAPK8/MAPK10 -| IRS1/IRS4 (phosphorylation)
* TNFRSF1B -> TRAF2
* NFKB1 -+- NFKBIA/NFKBIE
* PRKCQ -> CHUK/IKBKB; MAPK9/MAPK8/MAPK10
* PRKCQ is linked to Diacylglycerol (relation type not given)
* AKT1/AKT3 is linked to N-Acylsphingosine (relation type not given)
* CD36 is linked to Fatty acid (relation type not given)
* LEPR -> JAK2
* LEPR -> PPARA; STK11 (indirect effect)
* JAK2 -> STAT3; PTPN11/104133393 [PTPN11] (phosphorylation)
* STAT3 => POMC; CPT1A
* STAT3 =| PPARGC1A; AGRP; NPY
* CPT1A is linked to ACSL1 group (ACSL1, ACSL5, ACSL4, ACSL6, ACSL3, ACSBG2, ACSBG1) via Acyl-CoA
* ACSL1 group is linked to Fatty acid (relation type not given)
* PPARA => CPT1A
* PPARA is linked to Long-chain fatty acid (relation type not given)
* STK11 -> PRKAA2 group (PRKAA2, PRKAA1, PRKAB1, PRKAB2, PRKAG2, PRKAG3) (phosphorylation)
* PRKAA2 group -> SLC2A1 (indirect effect)
* PRKAA2 group -| PCK1; G6PC2/G6PC1 (indirect effect)
* PRKAA2 group -| ACACB (phosphorylation)
* ACACB is linked to CPT1A via Malonyl-CoA
* ADIPOQ -> ADIPOR1/ADIPOR2
* ADIPOR1/ADIPOR2 -> PPARA (indirect effect)
* ADIPOR1/ADIPOR2 --- APPL1
* Calcium cation -> CAMKK2
* CAMKK2 -> PRKAA2 group (phosphorylation)
* RXRA/RXRG is linked to 9-cis-Retinoic acid (relation type not given)

[Genes]
* G6PC2 (104128036): glucose-6-phosphatase 2 isoform X1 [K01084; EC 3.1.3.9]
* G6PC1 (104134721): glucose-6-phosphatase isoform X1 [K01084; EC 3.1.3.9]
* PCK1 (104132180): phosphoenolpyruvate carboxykinase, cytosolic [GTP] [K01596; EC 4.1.1.32]
* ACSL1 (104129474): long-chain-fatty-acid--CoA ligase 1 isoform X1 [K01897; EC 6.2.1.3]
* ACSL5 (104130412): long-chain-fatty-acid--CoA ligase 5 isoform X1 [K01897; EC 6.2.1.3]
* ACSL4 (104133267): long-chain-fatty-acid--CoA ligase 4 [K01897; EC 6.2.1.3]
* ACSL6 (104133551): long-chain-fatty-acid--CoA ligase 6 isoform X1 [K01897; EC 6.2.1.3]
* ACSL3 (104135471): long-chain-fatty-acid--CoA ligase 3 isoform X1 [K01897; EC 6.2.1.3]
* ACACB (104123683): acetyl-CoA carboxylase 2 [K01946; EC 6.4.1.2, 6.3.4.14, 2.1.3.15]
* NFKB1 (104122596): LOW QUALITY PROTEIN: nuclear factor NF-kappa-B p105 subunit-like [K02580]
* 104126570: tumor necrosis factor receptor superfamily member 1A-like [K03158]
* TRADD (104130275): tumor necrosis factor receptor type 1-associated DEATH domain protein [K03171]
* TRAF2 (104124021): TNF receptor-associated factor 2 [K03173; EC 2.3.2.27]
* MAPK9 (104128427): mitogen-activated protein kinase 9 isoform X1 [K04440; EC 2.7.11.24]
* MAPK8 (104129145): mitogen-activated protein kinase 8 isoform X1 [K04440; EC 2.7.11.24]
* MAPK10 (104133994): mitogen-activated protein kinase 10 [K04440; EC 2.7.11.24]
* JAK2 (104135381): tyrosine-protein kinase JAK2 [K04447; EC 2.7.10.2]
* AKT1 (104125648): RAC-alpha serine/threonine-protein kinase isoform X1 [K04456; EC 2.7.11.1]
* AKT3 (104131524): RAC-gamma serine/threonine-protein kinase [K04456; EC 2.7.11.1]
* CHUK (104125140): inhibitor of nuclear factor kappa-B kinase subunit alpha [K04467; EC 2.7.11.10]
* STAT3 (104134824): LOW QUALITY PROTEIN: signal transducer and activator of transcription 3 [K04692]
* NFKBIA (104133251): NF-kappa-B inhibitor alpha [K04734]
* LEPR (104123927): leptin receptor [K05062]
* TNFRSF1B (104133145): LOW QUALITY PROTEIN: tumor necrosis factor receptor superfamily member 1B [K05141]
* POMC (104132024): proopiomelanocortin [K05228]
* AGRP (104130246): agouti related protein [K05231]
* NPY (104126103): neuropeptide Y [K05232]
* NFKBIE (104132725): NF-kappa-B inhibitor epsilon [K05872]
* CD36 (104132376): platelet glycoprotein 4 isoform X1 [K06259]
* IRS4 (104133285): insulin receptor substrate 4 [K07187]
* PRKAA2 (104123889): 5'-AMP-activated protein kinase catalytic subunit alpha-2 [K07198; EC 2.7.11.31]
* PRKAA1 (104133929): 5'-AMP-activated protein kinase catalytic subunit alpha-1 [K07198; EC 2.7.11.31]
* PRKAB1 (104129861): 5'-AMP-activated protein kinase subunit beta-1 isoform X1 [K07199]
* PRKAB2 (104132070): 5'-AMP-activated protein kinase subunit beta-2 isoform X1 [K07199]
* PRKAG2 (104130997): 5'-AMP-activated protein kinase subunit gamma-2 [K07200]
* PRKAG3 (104132405): 5'-AMP-activated protein kinase subunit gamma-3 [K07200]
* PPARGC1A (104134489): alpha peroxisome proliferator-activated receptor gamma coactivator 1-alpha [K07202]
* MTOR (104133077): serine/threonine-protein kinase mTOR [K07203; EC 2.7.11.1]
* IKBKB (104135306): inhibitor of nuclear factor kappa-B kinase subunit beta [K07209; EC 2.7.11.10]
* PTPN11 (104123916): tyrosine-protein phosphatase non-receptor type 11 [K07293; EC 3.1.3.48]
* 104133393: tyrosine-protein phosphatase non-receptor type 11-like [K07293; EC 3.1.3.48]
* PPARA (104135172): peroxisome proliferator-activated receptor alpha [K07294]
* ADIPOQ (104135490): adiponectin [K07296]
* ADIPOR1 (104121988): adiponectin receptor [K07297]
* ADIPOR2 (104134385): adiponectin receptor [K07297]
* STK11 (104127394): serine/threonine-protein kinase STK11 [K07298; EC 2.7.11.1]
* SLC2A1 (104134707): MFS transporter, SP family, solute carrier family 2 (facilitated glucose transporter), member 1 [K07299]
* CAMKK2 (104130144): calcium/calmodulin-dependent protein kinase kinase 2 [K07359; EC 2.7.11.17]
* RXRA (104129339): retinoic acid receptor RXR-alpha isoform X1 [K08524]
* RXRG (104132058): retinoic acid receptor RXR-gamma isoform X1 [K08526]
* APPL1 (104126721): DCC-interacting protein 13-alpha isoform X1 [K08733]
* CPT1A (104132611): carnitine O-palmitoyltransferase 1, liver isoform isoform X1 [K08765; EC 2.3.1.21]
* ACSBG2 (104124344): long-chain-fatty-acid--CoA ligase ACSBG2 [K15013; EC 6.2.1.3]
* ACSBG1 (104130744): long-chain-fatty-acid--CoA ligase ACSBG1 [K15013; EC 6.2.1.3]
* IRS1 (104127063): insulin receptor substrate 1 [K16172]
* PRKCQ (104134835): LOW QUALITY PROTEIN: protein kinase C theta type [K18052; EC 2.7.11.13]
